Guanine degradation in Brenthis ino

Class: Purine metabolism. Proteins placed by automatic annotation (unreviewed entries).

Sub-pathway: xanthine from guanine
Step 1 of 1: guanine deaminase (EC 3.5.4.3). Genes: BINO364_LOCUS16604 (A0A8J9V842)
  guanine + H2O + H(+) = xanthine + NH4(+) [RHEA:14665]
